A KEGG organism pathway
Organism: Oenococcus oeni (Prokaryotes > Bacteria > Bacilli > Oenococcus)
Genes are placed on KEGG's reference pathway by orthology. The organism may not use every step.

## Reactions
- 5-Amino-6-(5'-phospho-D-ribitylamino)uracil => 5-Amino-6-(1-D-ribitylamino)uracil. 5-Amino-6-(5'-phospho-D-ribitylamino)uracil + H2O <=> 5-Amino-6-(1-D-ribitylamino)uracil + Orthophosphate (R07280, EC 3.1.3.104). Catalysed by FMN hydrolase / 5-amino-6-(5-phospho-D-ribitylamino)uracil phosphatase: OEOE_1558, OEOE_0815.
- Riboflavin => FMN. ATP + Riboflavin <=> ADP + FMN (R00549, EC 2.7.1.26). Catalysed by riboflavin kinase / FMN adenylyltransferase: OEOE_1312.
- FMN => FAD. ATP + FMN <=> Diphosphate + FAD (R00161, EC 2.7.7.2). Catalysed by riboflavin kinase / FMN adenylyltransferase: OEOE_1312.
- FMN => Riboflavin. FMN + H2O <=> Riboflavin + Orthophosphate (R00548, EC 3.1.3.102). Catalysed by FMN hydrolase / 5-amino-6-(5-phospho-D-ribitylamino)uracil phosphatase: OEOE_1558, OEOE_0815.
- Dimethylallyl diphosphate => Dimethylallyl phosphate. Dimethylallyl diphosphate + H2O <=> Dimethylallyl phosphate + Orthophosphate (R12896, EC 3.6.1.-). Catalysed by ADP-ribose diphosphatase: OEOE_1697.

Name of this pathway: Riboflavin metabolism - Oenococcus oeni
KEGG pathway ooe00740
Class: Metabolism > Metabolism of cofactors and vitamins
